A KEGG organism pathway
Organism: Microcoleus vaginatus (Prokaryotes > Bacteria > Cyanobacteriota > Microcoleus)
Genes are placed on KEGG's reference pathway by orthology. The organism may not use every step.

Reaction sequence 1
Step 1: Ammonia => L-Glutamine. ATP + L-Glutamate + Ammonia <=> ADP + Orthophosphate + L-Glutamine (R00253, EC 6.3.1.2). Catalysed by glutamine synthetase: glnA (D0A34_27100), D0A34_16670.
Step 2: L-Glutamine => Carbamoyl phosphate. 2 ATP + L-Glutamine + HCO3- + H2O <=> 2 ADP + Orthophosphate + L-Glutamate + Carbamoyl phosphate (R00575, EC 6.3.5.5). Catalysed by carbamoyl-phosphate synthase large subunit: D0A34_08215; carbamoyl-phosphate synthase small subunit: D0A34_18085.
Step 3: Carbamoyl phosphate => L-Citrulline. Carbamoyl phosphate + L-Ornithine <=> Orthophosphate + L-Citrulline (R01398, EC 2.1.3.3). Catalysed by ornithine carbamoyltransferase: argF (D0A34_01335).
Step 4: L-Citrulline => N-(L-Arginino)succinate. ATP + L-Citrulline + L-Aspartate <=> AMP + Diphosphate + N-(L-Arginino)succinate (R01954, EC 6.3.4.5). Catalysed by argininosuccinate synthase: D0A34_09440.
Step 5: N-(L-Arginino)succinate => L-Arginine. N-(L-Arginino)succinate <=> Fumarate + L-Arginine (R01086, EC 4.3.2.1). Catalysed by argininosuccinate lyase: argH (D0A34_18180).
Step 6: L-Arginine => CO2 + Ammonia. L-Arginine + 2 H2O <=> L-Ornithine + CO2 + 2 Ammonia (R13308, EC 3.5.3.27). Catalysed by arginine dihydrolase / ornithine cyclodeaminase: D0A34_09455.

Reaction sequence 2
Step 1: L-Glutamate => N-Acetyl-L-glutamate. Acetyl-CoA + L-Glutamate <=> CoA + N-Acetyl-L-glutamate (R00259, EC 2.3.1.1). Catalysed by amino-acid N-acetyltransferase: D0A34_07235; glutamate N-acetyltransferase / amino-acid N-acetyltransferase: argJ (D0A34_09965).
Step 2: N-Acetyl-L-glutamate => N-Acetyl-L-glutamate 5-phosphate. ATP + N-Acetyl-L-glutamate <=> ADP + N-Acetyl-L-glutamate 5-phosphate (R02649, EC 2.7.2.8). Catalysed by acetylglutamate kinase: argB (D0A34_21935).
Step 3: N-Acetyl-L-glutamate 5-phosphate => N-Acetyl-L-glutamate 5-semialdehyde. N-Acetyl-L-glutamate 5-semialdehyde + Orthophosphate + NADP+ <=> N-Acetyl-L-glutamate 5-phosphate + NADPH + H+ (R03443, EC 1.2.1.38). Catalysed by N-acetyl-gamma-glutamyl-phosphate reductase: D0A34_04305.
Step 4: N-Acetyl-L-glutamate 5-semialdehyde => N-Acetylornithine. N-Acetylornithine + 2-Oxoglutarate <=> N-Acetyl-L-glutamate 5-semialdehyde + L-Glutamate (R02283, EC 2.6.1.11). Catalysed by acetylornithine/N-succinyldiaminopimelate aminotransferase: D0A34_23245.
Step 5: N-Acetylornithine <=> L-Ornithine. N-Acetylornithine + L-Glutamate <=> L-Ornithine + N-Acetyl-L-glutamate (R02282, EC 2.3.1.35). Catalysed by glutamate N-acetyltransferase / amino-acid N-acetyltransferase: argJ.

Further reactions
  L-Glutamate <=> Ammonia. L-Glutamate + NADP+ + H2O <=> 2-Oxoglutarate + Ammonia + NADPH + H+ (R00248, EC 1.4.1.4). Catalysed by glutamate dehydrogenase (NADP+): D0A34_15770.
  L-Glutamine => Ammonia. L-Glutamine + H2O <=> L-Glutamate + Ammonia (R00256, EC 3.5.1.2, 6.3.5.5). Catalysed by glutaminase: glsA (D0A34_08325); carbamoyl-phosphate synthase large subunit: D0A34_08215; carbamoyl-phosphate synthase small subunit: D0A34_18085; phosphoribosylformylglycinamidine synthase subunit PurQ / glutaminase: purQ (D0A34_02500).
  Urea <=> Urea-1-carboxylate. ATP + Urea + HCO3- <=> ADP + Orthophosphate + Urea-1-carboxylate (R00774, EC 6.3.4.6). Catalysed by urea/guanidine carboxylase: uca (D0A34_15925).
  Urea-1-carboxylate => CO2. Urea-1-carboxylate + H2O <=> 2 CO2 + 2 Ammonia (R00005, EC 3.5.1.54). Catalysed by allophanate hydrolase: atzF (D0A34_15955).
  Urea => Ammonia + HCO3-. Urea + 2 H2O <=> HCO3- + 2 Ammonia (R13420, EC 3.5.1.5). Catalysed by urease subunit alpha: ureC (D0A34_24190); urease subunit beta: D0A34_24200; urease subunit gamma: ureA (D0A34_24205).
  2-Oxoglutarate => L-Glutamate. L-Aspartate + 2-Oxoglutarate <=> Oxaloacetate + L-Glutamate (R00355, EC 2.6.1.1). Catalysed by aspartate aminotransferase: D0A34_15695; aspartate aminotransferase: D0A34_24800.

This pathway is Arginine biosynthesis - Microcoleus vaginatus.
KEGG pathway mvag00220
Class: Metabolism > Amino acid metabolism

Modules complete in this genome
  Ornithine biosynthesis, glutamate => ornithine (M00028)
  Arginine biosynthesis, ornithine => arginine (M00844)
  Ornithine-ammonia cycle (M00978)
